Organism: Homo sapiens
Modification: phosphorylation
Evidence: text mining, prediction, high-throughput screens or automatic expansion of pathway diagrams; not curated as such by hand; the effect may be indirect

Proteins and sites reported downstream:
YAP1: Ser127 [REACH; PMID 29496737]

Upstream protein: FERMT2
Protein name: Fermitin family homolog 2